Organism: Solanum lycopersicum

Ligands in cell-cell communication lists:
K4D7Y8: listed by PlantPhoneDB; from orthologs

Receptor: K4AXG1